Organism: Beta vulgaris
Source: MapMan bin assignment (PLAZA 5.0)

Component ASH2 (1):
EL10Ac4g10215

Component RBL (1):
EL10Ac7g18124

Component WDR5 (2):
EL10Ac5g10558, EL10Ac4g10037

Auxiliary component S2Lb (1):
EL10Ac6g15474

MapMan bin: Chromatin organisation > post-translational histone modification > histone lysine methylation > COMPASS histone trimethylation complex
Identifier: 12.3.3.1
Parent bin: Chromatin organisation > post-translational histone modification > histone lysine methylation
Child terms with annotated genes: Chromatin organisation > post-translational histone modification > histone lysine methylation > COMPASS histone trimethylation complex > component ASH2 (1); Chromatin organisation > post-translational histone modification > histone lysine methylation > COMPASS histone trimethylation complex > component RBL (1); Chromatin organisation > post-translational histone modification > histone lysine methylation > COMPASS histone trimethylation complex > component WDR5 (2); Chromatin organisation > post-translational histone modification > histone lysine methylation > COMPASS histone trimethylation complex > auxiliary component S2Lb (1)
